Organism: Paenibacillus graminis. Proteins placed by automatic annotation (unreviewed entries).

Member: coproporphyrinogen III oxidase (coproporphyrin-forming) (EC 1.3.3.15). Genes: PGRAT_11830 (A0A089M4S6)
  coproporphyrinogen III + 3 O2 = coproporphyrin III + 3 H2O2 [RHEA:43436]
Member: coproporphyrin ferrochelatase (EC 4.99.1.9). Genes: cpfC (PGRAT_07725, A0A089M1C1)
  Fe-coproporphyrin III + 2 H(+) = coproporphyrin III + Fe(2+) [RHEA:49572]

Pathway: protoheme biosynthesis (porphyrin-containing compound metabolism) in Paenibacillus graminis.
